Pathway: transport pathway
Species: Chinchilla lanigera
Database: Rat Genome Database Pathway Ontology annotations
Description: A pathway that mediates or facilitates the movement of biochemical material, organic and inorganic substances and/or drugs.
Identifier: PW:0000103
Parent terms: is a regulatory pathway
Child terms with annotated genes: transport pathway for the elimination of drugs, endogenous or exogenous compounds and metabolites (10); water transport pathway (9); protein transport pathway (42); altered transport pathway (3); sugar transport pathway (76); RNA transport pathway (36); phosphate transport pathway (5); cholesterol transport pathway (9); ion transport pathway (71); mitochondria transport pathway (33)
Evidence codes: ISO sequence orthology

Genes annotated directly (2):
- Abca5 (ATP binding cassette subfamily A member 5): ISO PMID:16162093
- Abca3 (ATP binding cassette subfamily A member 3): ISO PMID:15985750

Further genes annotated to more specific terms (284):
Dctn6, Thoc7, Samm50, Cacna1e, Sfn, Arpc4, Aqp4, Actr3, Mtx2, Rab11a, Apoo, Trak1, Cacna1h, Aqp5, Rab2a, Apool, Thoc5, Ddx19b, Timm44, Tiam1, Rab14, Dennd4b, Gsk3b, LOC102004889, Rangap1,
Slc2a4, Tpcn1, Cnga4, Aqp10, Atp2c1, Lcat, Dync1i1, Cfl1, Timm22, Timm13, Timm21, Atp2c2, Chchd3, Kif3a, Slc24a3, Ssh1, Abcc5, Slc5a1, Nxf1, Baiap2, Slc24a1, Cnga2, Slco1c1, Rhot2, Seh1l,
Stxbp3, Steap3, Anp32b, Orai1, Myo5a, Scarb1, Ddx39b, Cacna1s, Capza1, Cacna1g, Timm8b, Tomm7, Myo5b, Romo1, Cacnb1, Stxbp4, Atp2a3, Aqp3, LOC102019452, Slc24a4, Slc34a2, Orai3, Nup107, Cacna1b, Slc8a1,
Cbl, Tomm20, Slc34a3, Nup43, Snap23, Akt1, Elavl1, Pmpcb, Dctn1, Rhot1, Hspa9, Slc8a2, Tfrc, Prkcz, Ryr1, Insr, Abcc2, LOC102027549, Atp2b1, Slc24a5, Dynlrb1, Dennd4a, Tbc1d1, Slc8b1, Cacna1i,
Dctn4, Nup54, Alyref, Lipc, Cnga1, Kif1b, Abcc6, Orai2, Nup37, Sybu, Thoc1, Mcu, Calm2, Ranbp1, Xpnpep3, Thoc2, Ranbp2, Timm10, Trak2, Cacna1a, Ywhah, Cnga3, Itpr3, Stim2, Dctn3,
Arpc2, Atp2a2, Slc2a1, Slco4a1, Nup98, Cngb3, Crk, Slc39a14, Ryr2, Rac1, Itpr2, Lnpep, Slc20a1, Grpel2, Grpel1, Immt, Ywhab, Kif5c, Snph, Prex1, Nup153, Slc20a2, Prnp, Anp32a, Tomm40,
Apoa1, Cp, Ppp1r3a, Chchd6, Dynlt3, Actr2, Nup58, Slc24a2, Rapgef1, Slc5a2, Tbc1d4, Aqp7, Thoc6, Gfer, Rab4a, Dync1h1, Arpc3, Cav2, Gle1, Cav1, Rhoq, Ppp1cc, Kif5b, Slc22a7, Aqp9,
Immp2l, Rab3ip, Asip, Abca1, Slc34a1, Dync1li2, Immp1l, Sorbs1, Dynll1, Dnajc19, Heph, Aqp6, Actr1a, Aqp1, Nup133, Tpcn2, Dennd4c, Stim1, Pak1, Dctn5, Slc25a28, Tomm6, Kif5a, Abcc3, Nup85,
Ran, Slc25a37, Atp2b3, Xpo1, Pam16, Timm9, Iqgap1, Lrpprc, Slc2a2, Nup214, Mtx1, Ywhaz, Dynll2, Nup160, Atp2a1, Dctn2, Arpc5, Ywhaq, Atp2b4, Timm50, Abcc10, Atp2b2, Rab5a, Tomm70, Pmpca,
Dync1li1, Nxt1, Rab13, Dync1i2, Arpc1b, Limk1, Oxa1l, Timm8a, Timm17a, Sarnp, Slc22a6, Slc8a3, Gys1, Dynlrb2, Cacnb3, Eif4e, Ywhag, Rab8a, Calm1, Prkci, Pltp, Cacnb4, Cngb1, Ywhae, Sec13,
Ins, Trpv6, Vamp2, Timm10b, Dennd1c, Chchd4, Ryr3, Mipep, Mcoln1, Rab10, Plekhg4, Arpc1a, Slco4c1, Micos10, Slc39a8, Nup62, Rab8b, Tomm22, Cacna1d, Cacna1c, Aqp2, Myo1c, Tomm5, Cacna1f, Calm3,
Dynlt1, Fez1, Cacnb2, Actr10, Hamp, Trip10, Akt2, Slc40a1, Actb
